N(7)-methylguanine-tRNA biosynthesis in Mycoplasmopsis canis UFG4

Class: tRNA modification. Proteins placed by automatic annotation (unreviewed entries).

Member: tRNA (guanine(46)-N(7))-methyltransferase (EC 2.1.1.33). Genes: trmB (MCANUFG4_01911, I1A5N1)
  guanosine(46) in tRNA + S-adenosyl-L-methionine = N(7)-methylguanosine(46) in tRNA + S-adenosyl-L-homocysteine [RHEA:42708]
